# Thiamine metabolism - Campylobacter ureolyticus
KEGG pathway cure00730
Organism: Campylobacter ureolyticus (Prokaryotes > Bacteria > Campylobacterota > Campylobacter)
Derived from the reference map by orthology, which does not show that the pathway is active here.
Class: Metabolism > Metabolism of cofactors and vitamins

[Thiamine salvage pathway, HMP/HET => TMP (module M00899, complete in this genome)]
1. 5-(2-Hydroxyethyl)-4-methylthiazole => 4-Methyl-5-(2-phosphooxyethyl)thiazole. ATP + 5-(2-Hydroxyethyl)-4-methylthiazole <=> ADP + 4-Methyl-5-(2-phosphooxyethyl)thiazole (R04448, EC 2.7.1.50). Catalysed by hydroxyethylthiazole kinase: thiM (CUREO_0492).
2. New starting compound: 4-Amino-5-hydroxymethyl-2-methylpyrimidine => 4-Amino-2-methyl-5-(phosphooxymethyl)pyrimidine. ATP + 4-Amino-5-hydroxymethyl-2-methylpyrimidine <=> ADP + 4-Amino-2-methyl-5-(phosphooxymethyl)pyrimidine (R03471, EC 2.7.1.49). Catalysed by hydroxymethylpyrimidine/phosphomethylpyrimidine kinase: thiD (CUREO_0196), CUREO_0837.
3. 4-Amino-2-methyl-5-(phosphooxymethyl)pyrimidine => 4-Amino-5-hydroxymethyl-2-methylpyrimidine diphosphate. ATP + 4-Amino-2-methyl-5-(phosphooxymethyl)pyrimidine <=> ADP + 4-Amino-5-hydroxymethyl-2-methylpyrimidine diphosphate (R04509, EC 2.7.4.7). Catalysed by hydroxymethylpyrimidine/phosphomethylpyrimidine kinase: thiD, CUREO_0837.
4. 4-Amino-5-hydroxymethyl-2-methylpyrimidine diphosphate + 4-Methyl-5-(2-phosphooxyethyl)thiazole => Thiamin monophosphate. 4-Amino-5-hydroxymethyl-2-methylpyrimidine diphosphate + 4-Methyl-5-(2-phosphooxyethyl)thiazole <=> Diphosphate + Thiamin monophosphate (R03223, EC 2.5.1.3). Catalysed by thiamine-phosphate pyrophosphorylase: CUREO_0575, thiE (CUREO_1326).

[Thiamine biosynthesis, prokaryotes, AIR (+ DXP/tyrosine) => TMP/TPP (module M00127, partly present)]
1. Sulfur-carrier protein => Adenylyl-[sulfur-carrier protein]. Reaction R07459. No gene is listed for this step.
2. Adenylyl-[sulfur-carrier protein] => Thiocarboxy-[sulfur-carrier protein]. Reaction R07461. No gene is listed for this step.
3. New starting compound: L-Tyrosine => Iminoglycine. L-Tyrosine + S-Adenosyl-L-methionine + Reduced acceptor <=> Iminoglycine + 4-Cresol + 5'-Deoxyadenosine + L-Methionine + Acceptor (R10246, EC 4.1.99.19). Catalysed by 2-iminoacetate synthase: CUREO_0458, thiH (CUREO_0574).
4. 1-Deoxy-D-xylulose 5-phosphate + Iminoglycine + Thiocarboxy-[sulfur-carrier protein] => 2-[(2R,5Z)-2-Carboxy-4-methylthiazol-5(2H)-ylidene]ethyl phosphate. 1-Deoxy-D-xylulose 5-phosphate + Iminoglycine + Thiocarboxy-[sulfur-carrier protein] <=> 2-[(2R,5Z)-2-Carboxy-4-methylthiazol-5(2H)-ylidene]ethyl phosphate + Sulfur-carrier protein + 2 H2O (R10247, EC 2.8.1.10). Catalysed by thiazole synthase: thiG (CUREO_0573).
5. 2-[(2R,5Z)-2-Carboxy-4-methylthiazol-5(2H)-ylidene]ethyl phosphate => 2-(2-Carboxy-4-methylthiazol-5-yl)ethyl phosphate. Reaction R09977. No gene is listed for this step.
6. New starting compound: Aminoimidazole ribotide => 4-Amino-2-methyl-5-(phosphooxymethyl)pyrimidine. Aminoimidazole ribotide + S-Adenosyl-L-methionine <=> 4-Amino-2-methyl-5-(phosphooxymethyl)pyrimidine + 5'-Deoxyadenosine + L-Methionine + Formate + CO (R03472, EC 4.1.99.17). Catalysed by phosphomethylpyrimidine synthase: thiC (CUREO_0596).
7. 4-Amino-2-methyl-5-(phosphooxymethyl)pyrimidine => 4-Amino-5-hydroxymethyl-2-methylpyrimidine diphosphate. Reaction R04509 (thiD, CUREO_0837), as in step 3 of module M00899.
8. 4-Amino-5-hydroxymethyl-2-methylpyrimidine diphosphate + 2-(2-Carboxy-4-methylthiazol-5-yl)ethyl phosphate => Thiamin monophosphate. 4-Amino-5-hydroxymethyl-2-methylpyrimidine diphosphate + 2-(2-Carboxy-4-methylthiazol-5-yl)ethyl phosphate <=> Thiamin monophosphate + Diphosphate + CO2 (R10712, EC 2.5.1.3). Catalysed by thiamine-phosphate pyrophosphorylase: CUREO_0575, thiE.
9. Thiamin monophosphate => Thiamin diphosphate. ATP + Thiamin monophosphate <=> ADP + Thiamin diphosphate (R00617, EC 2.7.4.16). Catalysed by thiamine-monophosphate kinase: thiL (CUREO_0994).

[Further reactions]
Thiamin monophosphate => Thiamine. Thiamin monophosphate + H2O <=> Thiamine + Orthophosphate (R02135, EC 3.1.3.1). Catalysed by alkaline phosphatase: phoA (CUREO_0103).
Thiamin diphosphate => Thiamin triphosphate. Thiamin diphosphate + ADP <=> Thiamin triphosphate + AMP (R11319, EC 2.7.4.3). Catalysed by adenylate kinase: adk (CUREO_0935).
D-Glyceraldehyde 3-phosphate + Pyruvate => 1-Deoxy-D-xylulose 5-phosphate. Pyruvate + D-Glyceraldehyde 3-phosphate <=> 1-Deoxy-D-xylulose 5-phosphate + CO2 (R05636, EC 2.2.1.7). Catalysed by 1-deoxy-D-xylulose-5-phosphate synthase: dxs (CUREO_1461).
[Enzyme]-cysteine + L-Cysteine => [Enzyme]-S-sulfanylcysteine. [Enzyme]-cysteine + L-Cysteine <=> [Enzyme]-S-sulfanylcysteine + L-Alanine (R07460, EC 2.8.1.7). Catalysed by cysteine desulfurase: iscS (CUREO_1568).

[Modules complete in this genome]
Thiamine salvage pathway, HMP/HET => TMP (M00899)
